Organism: Kineothrix alysoides. Proteins placed by automatic annotation (unreviewed entries).

Sub-pathway: glycine from L-serine
Step 1 of 1: glycine hydroxymethyltransferase (EC 2.1.2.1). Genes: glyA (EDD76_102303, A0A4R1R517)
  (6R)-5,10-methylene-5,6,7,8-tetrahydrofolate + glycine + H2O = (6S)-5,6,7,8-tetrahydrofolate + L-serine [RHEA:15481]

Pathway: glycine biosynthesis (amino-acid biosynthesis) in Kineothrix alysoides.
